A KEGG organism pathway
Organism: Pseudomonas eucalypticola (Prokaryotes > Bacteria > other Gammaproteobacteria > Pseudomonas)
Derived from the reference map by orthology, which does not show that the pathway is active here.

Reactions
1-Hydroxymethylnaphthalene => 1-Naphthaldehyde. 1-Hydroxymethylnaphthalene + NAD+ <=> 1-Naphthaldehyde + NADH + H+ (R06917, EC 1.1.1.1). Catalysed by S-(hydroxymethyl)glutathione dehydrogenase / alcohol dehydrogenase: HWQ56_22020; alcohol dehydrogenase: yiaY (HWQ56_23025).
(2-Naphthyl)methanol => 2-Naphthaldehyde. (2-Naphthyl)methanol + NAD+ <=> 2-Naphthaldehyde + NADH + H+ (R06927, EC 1.1.1.1). Catalysed by S-(hydroxymethyl)glutathione dehydrogenase / alcohol dehydrogenase: HWQ56_22020; alcohol dehydrogenase: yiaY.

Name of this pathway: Naphthalene degradation - Pseudomonas eucalypticola
KEGG pathway pez00626
Class: Metabolism > Xenobiotics biodegradation and metabolism
